Polyketide sugar unit biosynthesis - Spirosoma sp. KCTC 42546
KEGG pathway spik00523
Organism: Spirosoma sp. KCTC 42546 (Prokaryotes > Bacteria > Bacteroidota > Spirosoma)
Derived from the reference map by orthology, which does not show that the pathway is active here.
Only part of this genome's gene assignments is listed here.
Class: Metabolism > Metabolism of terpenoids and polyketides

dTDP-L-Rha biosynthesis, Glc-1P => dTDP-L-Rha (module M00793, complete in this genome)
(1) D-Glucose 1-phosphate => dTDP-glucose. dTTP + D-Glucose 1-phosphate <=> Diphosphate + dTDP-glucose (R02328, EC 2.7.7.24). Catalysed by glucose-1-phosphate thymidylyltransferase: rfbA (EXU85_02145).
(2) dTDP-glucose => dTDP-4-oxo-6-deoxy-D-glucose. dTDP-glucose <=> dTDP-4-oxo-6-deoxy-D-glucose + H2O (R06513, EC 4.2.1.46). Catalysed by dTDP-glucose 4,6-dehydratase: rfbB (EXU85_02150), EXU85_27830.
(3) dTDP-4-oxo-6-deoxy-D-glucose <=> dTDP-4-dehydro-beta-L-rhamnose (R06514, EC 5.1.3.13). Catalysed by dTDP-4-dehydrorhamnose 3,5-epimerase: rfbC (EXU85_07520), EXU85_13595.
(4) dTDP-4-dehydro-beta-L-rhamnose => dTDP-L-rhamnose. dTDP-L-rhamnose + NADP+ <=> dTDP-4-dehydro-beta-L-rhamnose + NADPH + H+ (R02777, EC 1.1.1.133). Catalysed by dTDP-4-dehydrorhamnose reductase: EXU85_32270.

Modules complete in this genome
  dTDP-L-Rha biosynthesis, Glc-1P => dTDP-L-Rha (M00793)
